Organism: Mycobacterium ahvazicum. Proteins placed by automatic annotation (unreviewed entries).

Sub-pathway: CO(2) and NH(3) from urea (urease route)
Step 1 of 1: urease (EC 3.5.1.5). Genes: ureA (MAAFP003_2819, A0A2K4YBH1), ureC (MAAFP003_2821, A0A2K4YBI7), ureB (MAAFP003_2820, A0A2K4YBJ5)
  urea + 2 H2O + H(+) = hydrogencarbonate + 2 NH4(+) [RHEA:20557]

Pathway: urea degradation (nitrogen metabolism) in Mycobacterium ahvazicum.
